S-methylmethionine cycle

Organism: Prunus avium
Source: Plant Reactome R-PAV-1119349; GO: S-methylmethionine cycle (GO:0033528)

Inferred computationally, by protein orthology, from the curated rice pathway; names of forms and residue numbers follow that pathway's proteins.

Part of: Amino acid metabolism

Steps in order:

Step 1. S-methyl-L-methionine+L-homocysteine->L-methionine
Reaction: LHCYS + SMM => L-Met
Takes place in: cytosol
Enzyme or catalyst: homocysteine S-methyltransferase, S-adenosylmethionine-homocysteine S-methyltransferase activity (EC 2.1.1.10)
Where:
  LHCYS = L-homocysteine
  SMM = S-methyl-L-methionine zwitterion
  L-Met = L-methionine zwitterion
  homocysteine S-methyltransferase = any of HMT-1, Homologues of homocysteine S-methyltransferase protein (LOC_OS12G41390.1)
  Homologues of homocysteine S-methyltransferase protein (LOC_OS12G41390.1) = any of Pav_sc0001539.1_g280.1.mk, HMT2
Follows, from another pathway: cystathionine beta-lyase (in Methionine biosynthesis II)
Leads to: step 2

Step 2. Methionine S-methyltransferase
Reaction: L-Met + AdoMet => AdoHcy + SMM
Takes place in: cytosol
Enzyme or catalyst: Pav_sc0001196.1_g1980.1.mk, methionine S-methyltransferase activity (EC 2.1.1.12)
Where:
  AdoMet = S-adenosyl-L-methionine zwitterion
  AdoHcy = S-adenosyl-L-homocysteine zwitterion
Leads to: step 1

Members (4): HMT-1, HMT2, Pav_sc0001196.1_g1980.1.mk, Pav_sc0001539.1_g280.1.mk